A KEGG organism pathway
Organism: Vitreoscilla massiliensis (Prokaryotes > Bacteria > Betaproteobacteria > Vitreoscilla)
Derived from the reference map by orthology, which does not show that the pathway is active here.
Only part of this genome's gene assignments is listed here.

Genes:
  ppk1 (LVJ82_00390): polyphosphate kinase 1 [K00937; EC 2.7.4.1]
  pnp (LVJ82_00315): polyribonucleotide nucleotidyltransferase [K00962; EC 2.7.7.8]
  pcnB (LVJ82_13615): polynucleotide adenylyltransferase PcnB [K00970; EC 2.7.7.19]
  eno (LVJ82_05490): phosphopyruvate hydratase [K01689; EC 4.2.1.11]
  rho (LVJ82_00045): transcription termination factor Rho [K03628]
  hfq (LVJ82_12205): RNA chaperone Hfq [K03666]
  dnaK (LVJ82_11395): molecular chaperone DnaK [K04043]
  groL (LVJ82_07110): chaperonin GroEL [K04077; EC 5.6.1.7]
  LVJ82_07020: Rne/Rng family ribonuclease [K08300; EC 3.1.26.12]
  LVJ82_02355: DEAD/DEAH box helicase [K11927; EC 5.6.2.7]
  ppk2 (LVJ82_05360): polyphosphate kinase 2 [K22468; EC 2.7.4.34]

Name of this pathway: RNA degradation - Vitreoscilla massiliensis
KEGG pathway vms03018
Class: Genetic Information Processing > Folding, sorting and degradation

The correct processing, quality control and turnover of cellular RNA molecules are critical to many aspects in the expression of genetic information. In eukaryotes, two major pathways of mRNA decay exist and both pathways are initiated by poly(A) shortening of the mRNA. In the 5' to 3' pathway, this is followed by decapping which then permits the 5' to 3' exonucleolytic degradation of transcripts. In the 3' to 5' pathway, the exosome, a large multisubunit complex, plays a key role. The exosome exists in archaeal cells, too. In bacteria, endoribonuclease E, a key enzyme involved in RNA decay and processing, organizes a protein complex called degradosome. RNase E or R interacts with the phosphate-dependent exoribonuclease polynucleotide phosphorylase, DEAD-box helicases, and additional factors in the RNA-degrading complex.
